Two-component system - Arachidicoccus ginsenosidimutans
KEGG pathway arb02020
Organism: Arachidicoccus ginsenosidimutans (Prokaryotes > Bacteria > Bacteroidota > Arachidicoccus)
Genes are placed on KEGG's reference pathway by orthology. The organism may not use every step.
Only part of this genome's gene assignments is listed here.
Class: Environmental Information Processing > Signal transduction

Two-component signal transduction systems enable bacteria to sense, respond, and adapt to changes in their environment or in their intracellular state. Each two-component system consists of a sensor protein-histidine kinase (HK) and a response regulator (RR). In the prototypical two-component pathway, the sensor HK phosphorylates its own conserved His residue in response to a signal(s) in the environment. Subsequently, the phosphoryl group of HK is transferred onto a specific Asp residue on the RR. The activated RR can then effect changes in cellular physiology, often by regulating gene expression. Two-component pathways thus often enable cells to sense and respond to stimuli by inducing changes in transcription.

[Interactions and regulation (reference wiring, genes placed by orthology)]
* Orthophosphate is linked to A9P82_06625 [phoR] group (A9P82_06625 [phoR], A9P82_10220 [phoR], A9P82_12230 [phoR], A9P82_12730 [phoR]) (relation type not given).
* Hydrogen is linked to the complex of A9P82_00270 [hupU] + A9P82_00265 [hupV] (relation type not given).

[Genes]
* A9P82_08100: cytochrome BD ubiquinol oxidase subunit I [K00425; EC 7.1.1.7]
* A9P82_08105: cytochrome D ubiquinol oxidase subunit II [K00426; EC 7.1.1.7]
* A9P82_13735: glycosyl hydrolase family 5 [K01179; EC 3.2.1.4]
* A9P82_12235: glutamine synthetase [K01915; EC 6.3.1.2]
* A9P82_05950: hypothetical protein [K01991]
* A9P82_13810: phosphate ABC transporter substrate-binding protein PstS [K02040]
* A9P82_14120: phosphate ABC transporter substrate-binding protein [K02040]
* A9P82_11965: hypothetical protein [K02259; EC 1.17.99.9]
* A9P82_01800: hypothetical protein [K04771; EC 3.4.21.107]
* A9P82_02545: hypothetical protein [K04771; EC 3.4.21.107]
* A9P82_04795: hypothetical protein [K07165]
* A9P82_10120: hypothetical protein [K07165]
* A9P82_06625: two-component sensor histidine kinase [K07636; EC 2.7.13.3]
* A9P82_10220: hypothetical protein [K07636; EC 2.7.13.3]
* A9P82_12230: hypothetical protein [K07636; EC 2.7.13.3]
* A9P82_12730: hypothetical protein [K07636; EC 2.7.13.3]
* A9P82_00895: hypothetical protein [K08641; EC 3.4.13.22]
* A9P82_00560: hypothetical protein [K12340]
* A9P82_07705: hypothetical protein [K12340]
* A9P82_09035: transporter [K12340]
* A9P82_10715: transporter [K12340]
* A9P82_11690: hypothetical protein [K12340]
* A9P82_13790: hypothetical protein [K12340]
* A9P82_14905: transporter [K12340]
* A9P82_02190: two-component sensor histidine kinase [K14982; EC 2.7.13.3]
* A9P82_05945: hypothetical protein [K16692; EC 2.7.10.3]
* A9P82_12035: hypothetical protein [K20483; EC 3.13.2.4]
* A9P82_13015: hypothetical protein [K20483; EC 3.13.2.4]
* A9P82_01025: hypothetical protein [K23514]
* A9P82_14520: hypothetical protein [K23514]
* A9P82_00270: hydrogenase [K23548; EC 1.12.99.6]
* A9P82_00265: cytochrome-c3 hydrogenase [K23549; EC 1.12.99.6]
* A9P82_05385: protein-tyrosine-phosphatase [K25307; EC 3.1.3.48]
